Reactions with no subsystem in Ketogulonicigenium vulgare WSH 001
Subsystem of EMBL GEMs Ketogulonicigenium vulgare WSH 001, a genome-scale metabolic model of Ketogulonicigenium vulgare WSH 001. It holds 8 reactions and 7 genes.

1. Alcohol dehydrogenase (propanol) (ALCD3), EC 1.1.1.202
   NAD+ + 1-Propanol <=> H+ + NADH + Propanal  (cytosol)
   Genes: YP_005794643.1

2. NAD(P)H-flavin oxidoreductase (FLDO), EC 1.5.1.39
   Reduced FMN + NADP+ => FMN + H+ + NADPH  (cytosol)
   Genes: YP_005795628.1

3. Glutaredoxin reductase (GRXR), EC 1.8.4.2
   Glutaredoxin (oxidized) + 2 Reduced glutathione => Glutaredoxin (reduced) + Oxidized glutathione  (cytosol)
   Genes: YP_005795503.1 or YP_005796058.1

4. SCYSSL (SCYSSL_1)
   2 Reduced glutathione + S-Sulfo-L-cysteine <=> L-Cysteine + Oxidized glutathione + H+ + Sulfite  (cytosol)

5. Biomass reaction (Growth)
   0.000215957 10-Formyltetrahydrofolate + 0.497466 L-Alanine + 0.000215957 S-Adenosyl-L-methionine + 0.286451 L-Arginine + 0.233442 L-Asparagine + 0.233442 L-Aspartate + 52.4155 ATP + 0.00504062 Calcium + 0.00504062 Chloride + 0.000557809 CoA + 9.68419e-05 Co2+ + 0.129292 CTP + 0.000686609 Cu2+ + 0.0886878 L-Cysteine + 0.0253397 DATP + 0.0261638 DCTP + 0.0261638 DGTP + 0.0253397 DTTP + 0.000215957 FAD + 0.00650293 Fe2+ + 0.00756142 Fe3+ + 0.254849 L-Glutamine + 0.254849 L-Glutamate + 0.59329 Glycine + 0.208303 GTP + 47.0666 H2O + 0.0917461 L-Histidine + 0.281354 L-Isoleucine + 0.189029 Potassium + 0.436303 L-Leucine + 0.332324 L-Lysine + 0.148832 L-Methionine + 0.00840103 Magnesium + 0.000215957 5,10-Methylenetetrahydrofolate + 0.000669178 Mn2+ + 9.68419e-05 Menaquinol 8 + 0.00177318 NAD+ + 0.000432883 NADP+ + 0.179414 L-Phenylalanine + 0.214074 L-Proline + 0.000215957 Pyridoxal 5'-phosphate + 0.000215957 Riboflavin + 0.208977 L-Serine + 0.004201 Sulfate + 0.000215957 5,6,7,8-Tetrahydrofolate + 0.000215957 Thiamine diphosphate + 0.245675 L-Threonine + 0.0550478 L-Tryptophan + 0.133541 L-Tyrosine + 0.0968419 Undecaprenyl-diphospho-N-acetylmuramoyl-(N-acetylglucosamine)-L-ala-D-glu-meso-2,6-diaminopimeloyl-D-ala-D-ala + 0.139553 UTP + 0.409798 L-Valine + 0.000330231 Zinc => 52.2462 ADP + 52.2462 H+ + 52.242 Phosphate + 0.749462 Diphosphate  (cytosol)

6. IMP cyclohydrolase (ICH), EC 3.5.4.10
   5-Formamido-1-(5-phospho-D-ribosyl)imidazole-4-carboxamide => H2O + IMP  (cytosol)
   Genes: YP_005795742.1

7. Phosphoglycerate kinase (PGK_1)
   3-Phospho-D-glyceroyl phosphate + ADP <=> 3-Phospho-D-glycerate + ATP  (cytosol)
   Genes: YP_005794507.1

8. Succinyldiaminopimelate transaminase (SDPTAi), EC 2.6.1.17
   L-Glutamate + N-Succinyl-2-L-amino-6-oxoheptanedioate => 2-Oxoglutarate + N-Succinyl-LL-2,6-diaminoheptanedioate  (cytosol)
   Genes: YP_005795571.1

Genes: YP_005794643.1, YP_005795628.1, YP_005795503.1, YP_005796058.1, YP_005795742.1, YP_005794507.1, YP_005795571.1